Organism: Porphyromonas catoniae ATCC 51270. Proteins placed by automatic annotation (unreviewed entries).

Sub-pathway: UDP from UMP (UMPK route)
Step 1 of 1: UMP kinase (EC 2.7.4.22). Genes: pyrH (HMPREF0636_0495, Z4WRM1)
  UMP + ATP = UDP + ADP [RHEA:24400]

Sub-pathway: CTP from UDP
Step 2 of 2: CTP synthase (glutamine hydrolyzing) (EC 6.3.4.2). Genes: pyrG (HMPREF0636_1116, Z4WUH9)
  UTP + L-glutamine + ATP + H2O = CTP + L-glutamate + ADP + phosphate + 2 H(+) [RHEA:26426]
  L-glutamine + H2O = L-glutamate + NH4(+) [RHEA:15889]
  UTP + NH4(+) + ATP = CTP + ADP + phosphate + 2 H(+) [RHEA:16597]

Pathway: CTP biosynthesis via de novo pathway (pyrimidine metabolism) in Porphyromonas catoniae ATCC 51270.
